Organism: Neorickettsia findlayensis. Proteins placed by automatic annotation (unreviewed entries).

Member: L-erythrulose-1-phosphate isomerase (EC 5.3.1.33). Genes: tpiA (GP480_00985, A0A6P1G9A9)
  L-erythrulose 1-phosphate = D-erythrulose 4-phosphate [RHEA:49588]

Pathway: erythritol degradation (carbohydrate metabolism) in Neorickettsia findlayensis.
